# Two-component system - Chelatococcus daeguensis
KEGG pathway cdq02020
Organism: Chelatococcus daeguensis (Prokaryotes > Bacteria > Alphaproteobacteria > Chelatococcus)
Genes are placed on KEGG's reference pathway by orthology. The organism may not use every step.
Class: Environmental Information Processing > Signal transduction

[Interactions and regulation (reference wiring, genes placed by orthology)]
Orthophosphate is linked to BOQ54_02365 [phoR] (relation type not given).
BOQ54_02365 [phoR] activates BOQ54_02395 [phoB] by phosphorylation.
Potassium cation is linked to BOQ54_13685 [envZ] (relation type not given).
BOQ54_13685 [envZ] activates BOQ54_13690 [ompR]/BOQ54_17390 [ompR] by phosphorylation.
BOQ54_05115 [tctE] activates BOQ54_05120 [tctD] by phosphorylation.
BOQ54_05120 [tctD] induces expression of BOQ54_06300 [tctA] group (BOQ54_06300 [tctA], BOQ54_09480 [tctA], BOQ54_05135 [tctA], BOQ54_07025 [tctA], BOQ54_03555 [tctA], BOQ54_03880 [tctA]), BOQ54_06295 [tctB] group (BOQ54_06295 [tctB], BOQ54_03550 [tctB], BOQ54_05130 [tctB], BOQ54_07030 [tctB], BOQ54_03885 [tctB], BOQ54_09475 [tctB]) and BOQ54_05125 [tctC] group (BOQ54_05125 [tctC], BOQ54_07035 [tctC], BOQ54_03890 [tctC], BOQ54_09470 [tctC], BOQ54_06290 [tctC]).
BOQ54_16740 [glnD] activates BOQ54_08990 [glnB].
BOQ54_08990 [glnB] activates BOQ54_09435 [glnL].
BOQ54_09435 [glnL] activates BOQ54_09440 [glnG] by phosphorylation.
BOQ54_09440 [glnG] induces expression of BOQ54_07685 [glnA]/BOQ54_08985 [glnA].
Nitrogen is linked to BOQ54_09435 [glnL] and BOQ54_09445 [ntrY] (relation type not given).
BOQ54_09445 [ntrY] activates BOQ54_09450 [ntrX] by phosphorylation.
BOQ54_17455 [pgtC] activates BOQ54_17450 [pgtB].
BOQ54_17450 [pgtB] activates BOQ54_17445 [pgtA] by phosphorylation.
Succinate/(S)-Malate/L-Aspartate is linked to BOQ54_19135 [dctB] (relation type not given).
BOQ54_19135 [dctB] activates BOQ54_19130 [dctD] by phosphorylation.
BOQ54_01030 [chvG] activates BOQ54_01035 [chvI] by phosphorylation.
The complex of BOQ54_14885 [cheA]/BOQ54_15695 [cheA] + BOQ54_07570 [mcp] group (BOQ54_07570 [mcp], BOQ54_16605 [mcp], BOQ54_14845 [mcp], BOQ54_14890 [mcp], BOQ54_10685 [mcp]) + BOQ54_14880 [cheW]/BOQ54_15690 [cheW] activates BOQ54_05420 [cheY] group (BOQ54_05420 [cheY], BOQ54_14875 [cheY], BOQ54_15115 [cheY], BOQ54_15685 [cheY]) and BOQ54_14870 [cheB]/BOQ54_15680 [cheB] by phosphorylation.
BOQ54_14870 [cheB]/BOQ54_15680 [cheB] inhibits BOQ54_07570 [mcp] group by demethylation.
BOQ54_14865 [cheR]/BOQ54_15675 [cheR] activates BOQ54_07570 [mcp] group by methylation.
BOQ54_06470 [divJ] activates BOQ54_10635 [pleD] and BOQ54_10640 [divK] by phosphorylation.
BOQ54_10640 [divK] activates BOQ54_06685 [pleC].
BOQ54_10640 [divK] indirectly inhibits BOQ54_12020 [cckA].
BOQ54_12020 [cckA] activates BOQ54_15700 [chpT] by phosphorylation.
BOQ54_15700 [chpT] inhibits BOQ54_14065 [cpdR] by phosphorylation.
BOQ54_15700 [chpT] activates BOQ54_15670 [ctrA] by phosphorylation.
BOQ54_06685 [pleC] activates BOQ54_10635 [pleD] by phosphorylation.
BOQ54_10635 [pleD] is linked to 3',5'-Cyclic diGMP (relation type not given).
Oxygen is linked to BOQ54_06365 [fixL] (relation type not given).
BOQ54_06365 [fixL] activates fixJ/BOQ54_06355 [fixJ] by phosphorylation.
fixJ/BOQ54_06355 [fixJ] induces expression of BOQ54_06350 [fixK].
BOQ54_01075 [regB] activates BOQ54_01080 [regA] by phosphorylation.
BOQ54_01080 [regA] induces expression of BOQ54_09675 [CYC] group (BOQ54_09675 [CYC], BOQ54_18355 [CYC], BOQ54_06730 [CYC], BOQ54_16110 [CYC], BOQ54_07280 [CYC], BOQ54_03345 [CYC]), BOQ54_13260 [UQCRFS1], BOQ54_13255 [fbcH], BOQ54_13250 [CYC1]/BOQ54_13255 [fbcH], BOQ54_03460 [ccoN], BOQ54_03455 [ccoO], BOQ54_03450 [ccoQ], BOQ54_03445 [ccoP], BOQ54_18840 [cydA]/BOQ54_05860 [cydA], BOQ54_18845 [cydB]/BOQ54_05855 [cydB] and BOQ54_18850 [cydX].

[Genes]
BOQ54_02365: two-component sensor histidine kinase [K07636; EC 2.7.13.3]
BOQ54_02395: phosphate regulon transcriptional regulatory protein PhoB [K07657]
BOQ54_02370: phosphate ABC transporter substrate-binding protein [K02040]
BOQ54_10950: phosphate ABC transporter substrate-binding protein [K02040]
BOQ54_13685: two-component sensor histidine kinase [K07638; EC 2.7.13.3]
BOQ54_13690: DNA-binding response regulator [K07659]
BOQ54_17390: DNA-binding response regulator [K07659]
BOQ54_12485: serine protease [K04771; EC 3.4.21.107]
BOQ54_06665: serine protease [K04771; EC 3.4.21.107]
BOQ54_15095: flagellin [K02406]
BOQ54_15100: flagellin [K02406]
BOQ54_14975: flagellar motor stator protein MotA [K02556]
BOQ54_05115: sensor histidine kinase [K07649; EC 2.7.13.3]
BOQ54_05120: DNA-binding response regulator [K07774]
BOQ54_06300: C4-dicarboxylate ABC transporter permease [K07793]
BOQ54_09480: C4-dicarboxylate ABC transporter permease [K07793]
BOQ54_05135: tripartite tricarboxylate transporter TctA [K07793]
BOQ54_07025: tripartite tricarboxylate transporter TctA [K07793]
BOQ54_03555: C4-dicarboxylate ABC transporter permease [K07793]
BOQ54_03880: tricarboxylate transporter [K07793]
BOQ54_06295: hypothetical protein [K07794]
BOQ54_03550: hypothetical protein [K07794]
BOQ54_05130: tricarboxylic transport [K07794]
BOQ54_07030: tripartite tricarboxylate transporter TctB [K07794]
BOQ54_03885: hypothetical protein [K07794]
BOQ54_09475: hypothetical protein [K07794]
BOQ54_05125: tricarboxylic transporter [K07795]
BOQ54_07035: C4-dicarboxylate ABC transporter substrate-binding protein [K07795]
BOQ54_03890: tricarboxylate transporter [K07795]
BOQ54_09470: 3-phosphoglycerate dehydrogenase [K07795]
BOQ54_06290: ABC transporter substrate-binding protein [K07795]
BOQ54_08270: heme A synthase [K02259; EC 1.17.99.9]
BOQ54_00005: chromosomal replication initiation protein DnaA [K02313]
BOQ54_01030: histidine kinase [K14980; EC 2.7.13.3]
BOQ54_01035: DNA-binding response regulator [K14981]
BOQ54_11605: CoA ester lyase [K01644; EC 4.1.3.34]
BOQ54_02860: CoA ester lyase [K01644; EC 4.1.3.34]
BOQ54_17295: hypothetical protein [K07684]
BOQ54_18325: class C beta-lactamase [K01467; EC 3.5.2.6]
BOQ54_16190: fimbrial protein [K02651]
BOQ54_16200: Flp pilus assembly protein CpaB [K02279]
BOQ54_16205: secretin [K02280]
BOQ54_16370: type II and III secretion system protein RhcC2 [K02280]
BOQ54_16215: CtpF protein [K02282]
BOQ54_16220: protein kinase [K02283; EC 7.4.2.8]
BOQ54_16225: pilus assembly protein [K12510]
BOQ54_16230: type II secretion system protein [K12511]
BOQ54_16740: [protein-PII] uridylyltransferase [K00990; EC 2.7.7.59]
BOQ54_08990: transcriptional regulator [K04751]
BOQ54_09435: two-component sensor histidine kinase [K07708; EC 2.7.13.3]
BOQ54_09440: nitrogen regulation protein NR(I) [K07712]
BOQ54_07685: glutamine synthetase [K01915; EC 6.3.1.2]
BOQ54_08985: type I glutamate--ammonia ligase [K01915; EC 6.3.1.2]
BOQ54_09445: PAS domain-containing sensor histidine kinase [K13598; EC 2.7.13.3]
BOQ54_09450: sigma-54-dependent Fis family transcriptional regulator [K13599]
BOQ54_03360: sigma-54-dependent Fis family transcriptional regulator [K07713]
BOQ54_02355: acetyl-CoA acetyltransferase [K00626; EC 2.3.1.9]
BOQ54_02480: acetyl-CoA acetyltransferase [K00626; EC 2.3.1.9]
BOQ54_15845: acetyl-CoA acetyltransferase [K00626; EC 2.3.1.9]
BOQ54_17455: ABC transporter substrate-binding protein [K08478]
BOQ54_17450: two-component sensor histidine kinase [K08475; EC 2.7.13.3]
BOQ54_17445: Fis family transcriptional regulator [K08476]
BOQ54_19135: two-component sensor histidine kinase [K10125; EC 2.7.13.3]
BOQ54_19130: Fis family transcriptional regulator [K10126]
BOQ54_14355: RNA polymerase sigma-54 factor [K03092]
BOQ54_14865: chemotaxis protein CheR [K00575; EC 2.1.1.80]
BOQ54_15675: chemotaxis protein CheR [K00575; EC 2.1.1.80]
BOQ54_07570: hypothetical protein [K03406]
BOQ54_16605: hypothetical protein [K03406]
BOQ54_14845: hypothetical protein [K03406]
BOQ54_14890: methyl-accepting chemotaxis protein [K03406]
BOQ54_10685: hypothetical protein [K03406]
BOQ54_14880: chemotaxis protein CheW [K03408]
BOQ54_15690: chemotaxis protein CheW [K03408]
BOQ54_14885: hybrid sensor histidine kinase/response regulator [K03407; EC 2.7.13.3]
BOQ54_15695: hybrid sensor histidine kinase/response regulator [K03407; EC 2.7.13.3]
BOQ54_05420: two-component system response regulator [K03413]
BOQ54_14875: two-component system response regulator [K03413]
BOQ54_15115: two-component system response regulator [K03413]
BOQ54_15685: two-component system response regulator [K03413]
BOQ54_14870: chemotaxis response regulator protein-glutamate methylesterase [K03412; EC 3.1.1.61, 3.5.1.44]
BOQ54_15680: chemotaxis response regulator protein-glutamate methylesterase [K03412; EC 3.1.1.61, 3.5.1.44]
BOQ54_06685: PAS domain-containing sensor histidine kinase [K07716; EC 2.7.13.3]
BOQ54_10635: PleD family two-component system response regulator [K02488; EC 2.7.7.65]
BOQ54_06470: hypothetical protein [K11357; EC 2.7.13.3]
BOQ54_10640: two-component system response regulator [K11443]
BOQ54_12020: hybrid sensor histidine kinase/response regulator [K13587; EC 2.7.13.3]
BOQ54_15700: histidine phosphotransferase [K13588]
BOQ54_15670: DNA-binding response regulator [K13584]
BOQ54_14065: response regulator [K13589]
BOQ54_06250: hypothetical protein [K11689]
BOQ54_16850: C4-dicarboxylate ABC transporter permease [K11689]
BOQ54_13170: C4-dicarboxylate ABC transporter permease [K11690]
BOQ54_05050: hypothetical protein [K11690]
BOQ54_10930: C4-dicarboxylate ABC transporter [K11690]
BOQ54_16855: permease [K11690]
BOQ54_06365: PAS domain-containing sensor histidine kinase [K14986; EC 2.7.13.3]
BOQ54_06355: response regulator [K14987]
fixJ (BOQ54_06360): DNA-binding response regulator [K14987]
BOQ54_06350: transcriptional regulator [K15861]
BOQ54_14210: Crp/Fnr family transcriptional regulator [K10914]
BOQ54_07675: cyclic nucleotide-binding protein [K10914]
BOQ54_01075: two-component sensor histidine kinase [K15011; EC 2.7.13.3]
BOQ54_01080: two-component system response regulator [K15012]
BOQ54_13260: ubiquinol-cytochrome c reductase iron-sulfur subunit [K00411; EC 7.1.1.8]
BOQ54_13250: cytochrome c1 [K00413]
BOQ54_13255: cytochrome b [K00410]
BOQ54_09675: cytochrome C [K08738]
BOQ54_18355: cytochrome c family protein [K08738]
BOQ54_06730: cytochrome c family protein [K08738]
BOQ54_16110: cytochrome c family protein [K08738]
BOQ54_07280: hypothetical protein [K08738]
BOQ54_03345: cytochrome c family protein [K08738]
BOQ54_03460: cytochrome-c oxidase, cbb3-type subunit I [K00404; EC 7.1.1.9]
BOQ54_03455: cytochrome-c oxidase, cbb3-type subunit II [K00405]
BOQ54_03450: cytochrome C oxidase Cbb3 [K00407]
BOQ54_03445: cytochrome-c oxidase, cbb3-type subunit III [K00406]
BOQ54_18840: cytochrome d terminal oxidase subunit 1 [K00425; EC 7.1.1.7]
BOQ54_05860: cytochrome ubiquinol oxidase subunit I [K00425; EC 7.1.1.7]
BOQ54_18845: cytochrome d ubiquinol oxidase subunit II [K00426; EC 7.1.1.7]
BOQ54_05855: cytochrome d ubiquinol oxidase subunit II [K00426; EC 7.1.1.7]
BOQ54_18850: cyd operon protein YbgT [K00424; EC 7.1.1.7]
BOQ54_08745: channel protein TolC [K12340]
BOQ54_08245: sugar transporter [K01991]
BOQ54_17300: hypothetical protein [K01991]
BOQ54_18170: hypothetical protein [K01991]
BOQ54_01310: phosphotyrosine protein phosphatase [K25307; EC 3.1.3.48]
BOQ54_08250: hypothetical protein [K16692; EC 2.7.10.3]
